Organism: Fragaria vesca
Source: MapMan bin assignment (PLAZA 5.0)

Genes assigned to this bin (3):
- FvH4_1g14090
- FvH4_2g40260
- FvH4_3g41270

MapMan bin: Solute transport > channels > MCU calcium uniporter complex > channel component MCU
Identifier: 24.3.15.1
Parent bin: Solute transport > channels > MCU calcium uniporter complex
